# CCDC38
Organism: Homo sapiens
Evidence: text mining, prediction, high-throughput screens or automatic expansion of pathway diagrams; not curated as such by hand
Identifier: Q502W7
Protein name: Coiled-coil domain-containing protein 38

Text-mined or predicted regulation:
1. Transcription factors without a cited paper, each regulates transcription of CCDC38: CEBPA, CTCF, GATA2, HNF4A, MITF, STAT1 [PAZAR, DoRothEA confidence D]; SOX13 [ReMap, DoRothEA confidence D]; TCF4 [ENCODE-proximal]